Anaplerotic Reactions in Mesotoga prima MesG1 Ag 4 2
Subsystem of EMBL GEMs Mesotoga prima MesG1 Ag 4 2, a genome-scale metabolic model of Mesotoga prima MesG1 Ag 4 2. It holds 3 reactions and 3 genes.
The model file names no subsystems; reactions are grouped by the subsystem or pathway that their identifiers have in BiGG, VMH, KEGG or MetaCyc, so a group may be only a fragment of its pathway.

1. Malic enzyme (NAD) (ME1), EC 1.1.1.39
   L-Malate + NAD+ => CO2 + NADH + Pyruvate  (cytosol)
   Genes: WP_014731006.1

2. Malic enzyme (NADP) (ME2), EC 1.1.1.40
   L-Malate + NADP+ => CO2 + NADPH + Pyruvate  (cytosol)
   Genes: WP_014731006.1

3. Inorganic diphosphatase (PPA), EC 3.6.1.1
   H2O + Diphosphate => H+ + 2 Phosphate  (cytosol)
   Genes: WP_014731343.1 or WP_014731417.1